A KEGG organism pathway
Organism: Naegleria gruberi (Eukaryotes > Protists > Heterolobosea > Tetramitia)
Projected from a reference pathway through KEGG orthologs, so not all of it need apply to this organism.

## Reaction sequence 1
Step 1: L-Ornithine <=> L-Glutamate 5-semialdehyde. L-Ornithine + 2-Oxoglutarate <=> L-Glutamate 5-semialdehyde + L-Glutamate (R00667, EC 2.6.1.13). Catalysed by ornithine--oxo-acid transaminase: NAEGRDRAFT_47363.
Step 2: L-Glutamate 5-semialdehyde <=> (S)-1-Pyrroline-5-carboxylate. L-Glutamate 5-semialdehyde <=> (S)-1-Pyrroline-5-carboxylate + H2O (R03314). Non-enzymatic.
Step 3: (S)-1-Pyrroline-5-carboxylate <=> L-Proline. L-Proline + NAD+ <=> (S)-1-Pyrroline-5-carboxylate + NADH + H+ (R01248, EC 1.5.1.2). Catalysed by pyrroline-5-carboxylate reductase: NAEGRDRAFT_76810. Alternatively: L-Proline + NADP+ <=> (S)-1-Pyrroline-5-carboxylate + NADPH + H+ (R01251, EC 1.5.1.2). Catalysed by pyrroline-5-carboxylate reductase: NAEGRDRAFT_76810.
Step 4: L-Proline => (S)-1-Pyrroline-5-carboxylate. L-Proline + Quinone <=> (S)-1-Pyrroline-5-carboxylate + Hydroquinone (R01253, EC 1.5.5.2). Catalysed by proline dehydrogenase: NAEGRDRAFT_47435.

## Reaction sequence 2
Step 1: L-Arginine => L-Ornithine. L-Arginine + H2O <=> L-Ornithine + Urea (R00551, EC 3.5.3.1). Catalysed by arginase: NAEGRDRAFT_46282, NAEGRDRAFT_74735.
Step 2: L-Ornithine => Putrescine. L-Ornithine <=> Putrescine + CO2 (R00670, EC 4.1.1.17). Catalysed by ornithine decarboxylase: NAEGRDRAFT_30077, NAEGRDRAFT_79334, NAEGRDRAFT_80669.

## Reaction sequence 3 (genes listed for only part of it)
Step 1: L-Arginine => Agmatine. Reaction R00566. No gene is listed for this step.
Step 2: Agmatine => Putrescine. Reaction R01157. No gene is listed for this step.
Step 3: New starting compound: S-Adenosyl-L-methionine => S-Adenosylmethioninamine. S-Adenosyl-L-methionine + H+ <=> S-Adenosylmethioninamine + CO2 (R00178, EC 4.1.1.50). Catalysed by S-adenosylmethionine decarboxylase: NAEGRDRAFT_69585.
Step 4: S-Adenosylmethioninamine + Putrescine => Spermidine. S-Adenosylmethioninamine + Putrescine <=> 5'-Methylthioadenosine + Spermidine (R01920, EC 2.5.1.16). Catalysed by spermidine synthase: NAEGRDRAFT_34946, NAEGRDRAFT_55563.

## Reaction sequence 4 (genes listed for only part of it)
Step 1: Putrescine => N-Acetylputrescine. Reaction R01156. No gene is listed for this step.
Step 2: N-Acetylputrescine => N4-Acetylaminobutanal. N-Acetylputrescine + H2O + Oxygen <=> N4-Acetylaminobutanal + Ammonia + Hydrogen peroxide (R04025, EC 1.4.3.4). Catalysed by monoamine oxidase: NAEGRDRAFT_56298.
Step 3: N4-Acetylaminobutanal => 4-Acetamidobutanoate. N4-Acetylaminobutanal + NAD+ + H2O <=> 4-Acetamidobutanoate + NADH + H+ (R05050, EC 1.2.1.3). Catalysed by aldehyde dehydrogenase (NAD+): NAEGRDRAFT_39494, NAEGRDRAFT_44855, NAEGRDRAFT_77543, NAEGRDRAFT_81202; aldehyde dehydrogenase family 7 member A1: NAEGRDRAFT_35633.
Step 4: 4-Acetamidobutanoate => 4-Aminobutanoate. Reaction R01987. No gene is listed for this step.

## Further reactions
* L-Glutamate 5-semialdehyde => L-Glutamate. L-Glutamate 5-semialdehyde + NADP+ + H2O <=> L-Glutamate + NADPH + H+ (R13148, EC 1.2.1.88). Catalysed by 1-pyrroline-5-carboxylate dehydrogenase: NAEGRDRAFT_32733.
* Agmatine => N-Carbamoylputrescine. Agmatine + H2O <=> N-Carbamoylputrescine + Ammonia (R01416, EC 3.5.3.12). Catalysed by agmatine deiminase: NAEGRDRAFT_49517.
* 4-Aminobutyraldehyde => 4-Aminobutanoate. 4-Aminobutyraldehyde + NADP+ + H2O <=> 4-Aminobutanoate + NADPH + H+ (R01986, EC 1.2.1.3). Catalysed by aldehyde dehydrogenase (NAD+): NAEGRDRAFT_39494, NAEGRDRAFT_44855, NAEGRDRAFT_77543, NAEGRDRAFT_81202; aldehyde dehydrogenase family 7 member A1: NAEGRDRAFT_35633.
* 4-Aminobutyraldehyde => 4-Aminobutanoate. 4-Aminobutyraldehyde + NAD+ + H2O <=> 4-Aminobutanoate + NADH + H+ (R02549, EC 1.2.1.3). Catalysed by aldehyde dehydrogenase (NAD+): NAEGRDRAFT_39494, NAEGRDRAFT_44855, NAEGRDRAFT_77543, NAEGRDRAFT_81202; aldehyde dehydrogenase family 7 member A1: NAEGRDRAFT_35633.
* L-Glutamate 5-semialdehyde => L-Glutamate. L-Glutamate 5-semialdehyde + NAD+ + H2O <=> L-Glutamate + NADH + H+ (R00245, EC 1.2.1.88). Catalysed by 1-pyrroline-5-carboxylate dehydrogenase: NAEGRDRAFT_32733.
* (S)-1-Pyrroline-5-carboxylate => L-Glutamate. (S)-1-Pyrroline-5-carboxylate + NAD+ + 2 H2O <=> L-Glutamate + NADH + H+ (R00707, EC 1.2.1.88). Catalysed by 1-pyrroline-5-carboxylate dehydrogenase: NAEGRDRAFT_32733.
* L-1-Pyrroline-3-hydroxy-5-carboxylate => Hydroxyproline. Hydroxyproline + NAD+ <=> L-1-Pyrroline-3-hydroxy-5-carboxylate + NADH + H+ (R03291, EC 1.5.1.2). Catalysed by pyrroline-5-carboxylate reductase: NAEGRDRAFT_76810.
* L-1-Pyrroline-3-hydroxy-5-carboxylate => Hydroxyproline. Hydroxyproline + NADP+ <=> L-1-Pyrroline-3-hydroxy-5-carboxylate + NADPH + H+ (R03293, EC 1.5.1.2). Catalysed by pyrroline-5-carboxylate reductase: NAEGRDRAFT_76810.
* L-4-Hydroxyglutamate semialdehyde => L-erythro-4-Hydroxyglutamate. L-erythro-4-Hydroxyglutamate + NADH + H+ <=> L-4-Hydroxyglutamate semialdehyde + NAD+ + H2O (R05051, EC 1.2.1.88). Catalysed by 1-pyrroline-5-carboxylate dehydrogenase: NAEGRDRAFT_32733.
* L-erythro-4-Hydroxyglutamate => (4R)-4-Hydroxy-2-oxoglutarate. L-erythro-4-Hydroxyglutamate + 2-Oxoglutarate <=> (4R)-4-Hydroxy-2-oxoglutarate + L-Glutamate (R05052, EC 2.6.1.1). Catalysed by aspartate aminotransferase, cytoplasmic: NAEGRDRAFT_83004; aspartate aminotransferase, mitochondrial: NAEGRDRAFT_82879.
* L-1-Pyrroline-3-hydroxy-5-carboxylate => L-erythro-4-Hydroxyglutamate. L-1-Pyrroline-3-hydroxy-5-carboxylate + NAD+ + 2 H2O <=> L-erythro-4-Hydroxyglutamate + NADH + H+ (R04444, EC 1.2.1.88). Catalysed by 1-pyrroline-5-carboxylate dehydrogenase: NAEGRDRAFT_32733.
* L-1-Pyrroline-3-hydroxy-5-carboxylate => L-erythro-4-Hydroxyglutamate. L-1-Pyrroline-3-hydroxy-5-carboxylate + NADP+ + 2 H2O <=> L-erythro-4-Hydroxyglutamate + NADPH + H+ (R04445, EC 1.2.1.88). Catalysed by 1-pyrroline-5-carboxylate dehydrogenase: NAEGRDRAFT_32733.
* Peptide => L-Proline. Peptide + H2O <=> L-Proline + Peptide (R00135, EC 3.4.11.5). Catalysed by cytosol aminopeptidase: NAEGRDRAFT_78195, NAEGRDRAFT_82309.

Name of this pathway: Arginine and proline metabolism - Naegleria gruberi
KEGG pathway ngr00330
Class: Metabolism > Amino acid metabolism

## Modules complete in this genome
* Polyamine biosynthesis, arginine => ornithine => putrescine (M00134)
* Proline degradation, proline => glutamate (M00970)
* Proline metabolism (M00972)
